A KEGG organism pathway
Organism: Kyrpidia tusciae (Prokaryotes > Bacteria > Bacilli > Kyrpidia)
Derived from the reference map by orthology, which does not show that the pathway is active here.

Reactions
* 2-Aminomuconate semialdehyde => 2-Aminomuconate. 2-Aminomuconate semialdehyde + NAD+ + H2O <=> 2-Aminomuconate + H+ + NADH (R03889, EC 1.2.1.32). Catalysed by aminomuconate-semialdehyde/2-hydroxymuconate-6-semialdehyde dehydrogenase: Btus_0966.
* Indole-3-acetaldehyde => Indole-3-acetate. Indole-3-acetaldehyde + NAD+ + H2O <=> Indole-3-acetate + NADH + H+ (R02678, EC 1.2.1.3). Catalysed by aldehyde dehydrogenase (NAD+): Btus_1241, Btus_1063, Btus_2341, Btus_1290.
* (Indol-3-yl)acetamide => Indole-3-acetate. (Indol-3-yl)acetamide + H2O <=> Indole-3-acetate + Ammonia (R03096, EC 3.5.1.4). Catalysed by amidase: Btus_1372.
* 2-Oxoadipate => Glutaryl-CoA. 2-Oxoadipate + CoA + NAD+ <=> Glutaryl-CoA + CO2 + NADH + H+ (R01933, EC 1.2.1.-). Catalysed by dihydrolipoyl dehydrogenase: Btus_0313; 2-oxoglutarate dehydrogenase E2 component (dihydrolipoamide succinyltransferase): Btus_1381.
* Acetoacetyl-CoA => Acetyl-CoA. 2 Acetyl-CoA <=> CoA + Acetoacetyl-CoA (R00238, EC 2.3.1.9). Catalysed by acetyl-CoA C-acetyltransferase: Btus_3242, Btus_3277.
* 5-Hydroxyindoleacetaldehyde => 5-Hydroxyindoleacetate. 5-Hydroxyindoleacetaldehyde + NAD+ + H2O <=> 5-Hydroxyindoleacetate + H+ + NADH (R04903, EC 1.2.1.3). Catalysed by aldehyde dehydrogenase (NAD+): Btus_1241, Btus_1063, Btus_2341, Btus_1290.

Name of this pathway: Tryptophan metabolism - Kyrpidia tusciae
KEGG pathway bts00380
Class: Metabolism > Amino acid metabolism
